Proline degradation in Lichenihabitans psoromatis PAMC 29148

Genome GCF_004323635.1 (Alphaproteobacteria); 2 of 2 orthologous groups present.

- AdhE, Succinate-semialdehyde dehydrogenase (COG1012; EC 1.2.1.16): EY713_RS02950 (WP_131113487.1, 495 aa), EY713_RS03360 (WP_131113560.1, 506 aa), EY713_RS03620 (WP_131113605.1, 506 aa), EY713_RS04100 (WP_131113690.1, 460 aa), EY713_RS04720 (WP_131113792.1, 476 aa), EY713_RS05015 (WP_131113846.1, 462 aa), EY713_RS07280 (WP_131114219.1, 476 aa), EY713_RS09960 (WP_131114651.1, 462 aa), EY713_RS10655 (WP_131114758.1, 497 aa), EY713_RS15650 (WP_131116431.1, 224 aa), EY713_RS16935 (WP_131117040.1, 489 aa), EY713_RS19975 (WP_131118500.1, 535 aa), EY713_RS20700 (WP_131118758.1, 500 aa), EY713_RS21645 (WP_131120097.1, 488 aa)
  (1) succinate semialdehyde + NADP(+) + H2O = succinate + NADPH + 2 H(+). (2) succinate semialdehyde + NAD(+) + H2O = succinate + NADH + 2 H(+)
- PutA, Proline dehydrogenase (COG0506; EC 1.5.5.2): EY713_RS08960 (WP_131114490.1, 1282 aa)
  L-proline + a quinone = (S)-1-pyrroline-5-carboxylate + a quinol + H(+)
